Protein ubiquitination in Phytophthora aleatoria

Class: Protein modification. Proteins placed by automatic annotation (unreviewed entries).

Other members. Genes: JG688_00010104 (A0A8J5IJR3), JG688_00011126 (A0A8J5M5G7)
